UDP-alpha-D-glucuronate biosynthesis in Novispirillum itersonii

Class: Nucleotide-sugar biosynthesis. Proteins placed by automatic annotation (unreviewed entries).

Sub-pathway: UDP-alpha-D-glucuronate from UDP-alpha-D-glucose
Step 1 of 1: UDP-glucose 6-dehydrogenase (EC 1.1.1.22). Genes: FHS48_003302 (A0A7W9ZIX9)
  UDP-alpha-D-glucose + 2 NAD(+) + H2O = UDP-alpha-D-glucuronate + 2 NADH + 3 H(+) [RHEA:23596]
